One subsystem of EMBL GEMs Microbacterium oxydans BEL4b, a genome-scale metabolic model of Microbacterium oxydans BEL4b: 51 reactions and 15 genes.
The model file names no subsystems; reactions are grouped by the subsystem or pathway that their identifiers have in BiGG, VMH, KEGG or MetaCyc, so a group may be only a fragment of its pathway.

1. Acyl-CoA dehydrogenase (butanoyl-CoA), EC 1.3.99.3
   Butanoyl-CoA + Flavin adenine dinucleotide oxidized <-> Crotonoyl-CoA + Flavin adenine dinucleotide reduced  (cytosol)
   Genes: WP_045277710.1 or WP_045277864.1 or WP_045278596.1

2. 3-hydroxyacyl-CoA dehydratase (3-hydroxybutanoyl-CoA), EC 4.2.1.55
   (S)-3-Hydroxybutanoyl-CoA <-> Crotonoyl-CoA + H2O  (cytosol)
   Genes: WP_045277630.1 or WP_045277866.1 or WP_045280862.1

3. Acyl-CoA dehydrogenase (hexanoyl-CoA), EC 1.3.99.3
   Flavin adenine dinucleotide oxidized + Hexanoyl-CoA (n-C6:0CoA) <-> Flavin adenine dinucleotide reduced + Trans-Hex-2-enoyl-CoA  (cytosol)
   Genes: WP_045277710.1 or WP_045277864.1 or WP_045278596.1

4. 3-hydroxyacyl-CoA dehydratase (3-hydroxyhexanoyl-CoA), EC 4.2.1.74
   (S)-3-Hydroxyhexanoyl-CoA <-> H2O + Trans-Hex-2-enoyl-CoA  (cytosol)
   Genes: WP_045277630.1 or WP_045277866.1 or WP_045280862.1

5. Acyl-CoA dehydrogenase (octanoyl-CoA), EC 1.3.99.3
   Flavin adenine dinucleotide oxidized + Octanoyl-CoA (n-C8:0CoA) <-> Flavin adenine dinucleotide reduced + Trans-Oct-2-enoyl-CoA  (cytosol)
   Genes: WP_045277710.1 or WP_045277864.1

6. 3-hydroxyacyl-CoA dehydratase (3-hydroxyoctanoyl-CoA), EC 4.2.1.74
   (S)-3-Hydroxyoctanoyl-CoA <-> H2O + Trans-Oct-2-enoyl-CoA  (cytosol)
   Genes: WP_045277630.1 or WP_045277866.1 or WP_045280862.1

7. Acyl-CoA dehydrogenase (dodecanoyl-CoA), EC 1.3.99.3
   Dodecanoyl-CoA (n-C12:0CoA) + Flavin adenine dinucleotide oxidized -> Trans-Dodec-2-enoyl-CoA + Flavin adenine dinucleotide reduced  (cytosol)
   Genes: WP_045277710.1 or WP_045277864.1

8. 3-hydroxyacyl-CoA dehydratase (3-hydroxydodecanoyl-CoA), EC 4.2.1.74
   (S)-3-Hydroxydodecanoyl-CoA <-> Trans-Dodec-2-enoyl-CoA + H2O  (cytosol)
   Genes: WP_045277630.1 or WP_045277866.1 or WP_045280862.1

9. Acyl-CoA dehydrogenase (tetradecanoyl-CoA), EC 1.3.99.3
   Flavin adenine dinucleotide oxidized + Tetradecanoyl-CoA (n-C14:0CoA) <-> Flavin adenine dinucleotide reduced + Trans-Tetradec-2-enoyl-CoA  (cytosol)
   Genes: WP_045277710.1 or WP_045277864.1

10. 3-cis-2-trans-enoyl-CoA isomerase, EC 5.3.3.8
   Tetradecenoyl-CoA (n-C14:1CoA) <-> Trans-Tetradec-2-enoyl-CoA  (cytosol)
   Genes: WP_045277630.1

11. 3-hydroxyacyl-CoA dehydratase (3-hydroxytetradecanoyl-CoA), EC 4.2.1.74
   (S)-3-Hydroxytetradecanoyl-CoA <-> H2O + Trans-Tetradec-2-enoyl-CoA  (cytosol)
   Genes: WP_045277630.1 or WP_045277866.1 or WP_045280862.1

12. Acyl-CoA dehydrogenase (octadecanoyl-CoA)
   Flavin adenine dinucleotide oxidized + Stearoyl-CoA (n-C18:0CoA) <-> Flavin adenine dinucleotide reduced + Trans-Octadec-2-enoyl-CoA  (cytosol)
   Genes: WP_045277710.1 or WP_045277864.1

13. 3-cis-2-trans-enoyl-CoA isomerase, EC 5.3.3.8
   Octadecenoyl-CoA (n-C18:1CoA) <-> Trans-Octadec-2-enoyl-CoA  (cytosol)
   Genes: WP_045277630.1

14. 3-hydroxyacyl-CoA dehydratase (3-hydroxyoctadecanoyl-CoA), EC 4.2.1.134
   (S)-3-Hydroxyoctadecanoyl-CoA <-> H2O + Trans-Octadec-2-enoyl-CoA  (cytosol)
   Genes: WP_045277630.1 or WP_045280862.1

15. 3-cis-2-trans-enoyl-CoA isomerase, EC 5.3.3.8
   Hexadecenoyl-CoA (n-C16:1CoA) <-> Trans-Hexadec-2-enoyl-CoA  (cytosol)
   Genes: WP_045277630.1

16. Acyl-CoA dehydrogenase (hexadecanoyl-CoA), EC 1.3.99.3
   Flavin adenine dinucleotide oxidized + Palmitoyl-CoA (n-C16:0CoA) <-> Flavin adenine dinucleotide reduced + Trans-Hexadec-2-enoyl-CoA  (cytosol)
   Genes: WP_045277710.1 or WP_045277864.1

17. 3-hydroxyacyl-CoA dehydratase (3-hydroxyhexadecanoyl-CoA), EC 4.2.1.74
   (S)-3-Hydroxyhexadecanoyl-CoA <-> H2O + Trans-Hexadec-2-enoyl-CoA  (cytosol)
   Genes: WP_045277630.1 or WP_045277866.1 or WP_045280862.1

18. Acetyl-CoA C-acetyltransferase, EC 2.3.1.9
   2 Acetyl-CoA <-> Acetoacetyl-CoA + Coenzyme A  (cytosol)
   Genes: WP_045277631.1 or WP_045277862.1 or WP_045280201.1 or WP_045280456.1

19. 3-hydroxyacyl-CoA dehydrogenase (acetoacetyl-CoA), EC 1.1.1.35
   Acetoacetyl-CoA + H+ + Nicotinamide adenine dinucleotide - reduced <-> (S)-3-Hydroxybutanoyl-CoA + Nicotinamide adenine dinucleotide  (cytosol)
   Genes: WP_045277629.1 or WP_045280862.1

20. 3-hydroxyacyl-CoA dehydrogenase (acetoacetyl-CoA), EC 1.1.1.35
   (S)-3-Hydroxybutanoyl-CoA + Nicotinamide adenine dinucleotide -> Acetoacetyl-CoA + H+ + Nicotinamide adenine dinucleotide - reduced  (cytosol)
   Genes: WP_045278180.1 or WP_045280862.1

21. 3-ketoacyl-CoA thiolase, EC 2.3.1.9
   Acetoacetyl-CoA + Coenzyme A -> 2 Acetyl-CoA  (cytosol)
   Genes: WP_045280201.1

22. Acetyl-CoA C-acyltransferase (butanoyl-CoA) (r), EC 2.3.1.9
   Acetyl-CoA + Butanoyl-CoA <-> 3-Oxohexanoyl-CoA + Coenzyme A  (cytosol)
   Genes: WP_045277862.1 or WP_045280201.1

23. 3-hydroxyacyl-CoA dehydrogenase (3-oxohexanoyl-CoA), EC 1.1.1.35
   3-Oxohexanoyl-CoA + H+ + Nicotinamide adenine dinucleotide - reduced <-> (S)-3-Hydroxyhexanoyl-CoA + Nicotinamide adenine dinucleotide  (cytosol)
   Genes: WP_045277629.1 or WP_045280862.1

24. 3-hydroxyacyl-CoA dehydrogenase (3-oxohexanoyl-CoA), EC 1.1.1.35
   (S)-3-Hydroxyhexanoyl-CoA + Nicotinamide adenine dinucleotide -> 3-Oxohexanoyl-CoA + H+ + Nicotinamide adenine dinucleotide - reduced  (cytosol)
   Genes: WP_045278180.1 or WP_045280862.1

25. Acetyl-CoA C-acyltransferase (hexanoyl-CoA) (r), EC 2.3.1.9
   Acetyl-CoA + Hexanoyl-CoA (n-C6:0CoA) <-> 3-Oxooctanoyl-CoA + Coenzyme A  (cytosol)
   Genes: WP_045277862.1 or WP_045280201.1

26. 3-hydroxyacyl-CoA dehydrogenase (3-oxooctanoyl-CoA), EC 1.1.1.35
   3-Oxooctanoyl-CoA + H+ + Nicotinamide adenine dinucleotide - reduced <-> (S)-3-Hydroxyoctanoyl-CoA + Nicotinamide adenine dinucleotide  (cytosol)
   Genes: WP_045277629.1 or WP_045280862.1

27. 3-hydroxyacyl-CoA dehydrogenase (3-oxooctanoyl-CoA), EC 1.1.1.35
   (S)-3-Hydroxyoctanoyl-CoA + Nicotinamide adenine dinucleotide -> 3-Oxooctanoyl-CoA + H+ + Nicotinamide adenine dinucleotide - reduced  (cytosol)
   Genes: WP_045278180.1 or WP_045280862.1

28. Acetyl-CoA C-acyltransferase (octanoyl-CoA) (r), EC 2.3.1.9
   Acetyl-CoA + Octanoyl-CoA (n-C8:0CoA) <-> 3-Oxodecanoyl-CoA + Coenzyme A  (cytosol)
   Genes: WP_045277862.1 or WP_045280201.1

29. 3-hydroxyacyl-CoA dehydrogenase (3-oxodecanoyl-CoA), EC 1.1.1.35
   3-Oxodecanoyl-CoA + H+ + Nicotinamide adenine dinucleotide - reduced <-> (S)-3-Hydroxydecanoyl-CoA + Nicotinamide adenine dinucleotide  (cytosol)
   Genes: WP_045277629.1 or WP_045280862.1

30. 3-hydroxyacyl-CoA dehydratase (3-hydroxydecanoyl-CoA), EC 4.2.1.74
   (S)-3-Hydroxydecanoyl-CoA <-> Trans-Dec-2-enoyl-CoA + H2O  (cytosol)
   Genes: WP_045277630.1 or WP_045277866.1 or WP_045280862.1

31. Acyl-CoA dehydrogenase (decanoyl-CoA), EC 1.3.99.3
   Decanoyl-CoA (n-C10:0CoA) + Flavin adenine dinucleotide oxidized <-> Trans-Dec-2-enoyl-CoA + Flavin adenine dinucleotide reduced  (cytosol)
   Genes: WP_045277710.1 or WP_045277864.1

32. 3-hydroxyacyl-CoA dehydrogenase (3-oxodecanoyl-CoA), EC 1.1.1.35
   (S)-3-Hydroxydecanoyl-CoA + Nicotinamide adenine dinucleotide -> 3-Oxodecanoyl-CoA + H+ + Nicotinamide adenine dinucleotide - reduced  (cytosol)
   Genes: WP_045278180.1 or WP_045280862.1

33. Acetyl-CoA C-acyltransferase (dodecanoyl-CoA) (r), EC 2.3.1.9
   Acetyl-CoA + Dodecanoyl-CoA (n-C12:0CoA) <-> 3-Oxotetradecanoyl-CoA + Coenzyme A  (cytosol)
   Genes: WP_045277862.1 or WP_045280201.1

34. 3-hydroxyacyl-CoA dehydrogenase (3-oxotetradecanoyl-CoA), EC 1.1.1.35
   3-Oxotetradecanoyl-CoA + H+ + Nicotinamide adenine dinucleotide - reduced <-> (S)-3-Hydroxytetradecanoyl-CoA + Nicotinamide adenine dinucleotide  (cytosol)
   Genes: WP_045277629.1 or WP_045280862.1

35. 3-hydroxyacyl-CoA dehydrogenase (3-oxotetradecanoyl-CoA), EC 1.1.1.35
   (S)-3-Hydroxytetradecanoyl-CoA + Nicotinamide adenine dinucleotide -> 3-Oxotetradecanoyl-CoA + H+ + Nicotinamide adenine dinucleotide - reduced  (cytosol)
   Genes: WP_045278180.1 or WP_045280862.1

36. Acetyl-CoA C-acyltransferase (tetradecanoyl-CoA) (r), EC 2.3.1.9
   Acetyl-CoA + Tetradecanoyl-CoA (n-C14:0CoA) <-> 3-Oxohexadecanoyl-CoA + Coenzyme A  (cytosol)
   Genes: WP_045277862.1 or WP_045280201.1

37. 3-hydroxyacyl-CoA dehydrogenase (3-oxohexadecanoyl-CoA), EC 1.1.1.35
   3-Oxohexadecanoyl-CoA + H+ + Nicotinamide adenine dinucleotide - reduced <-> (S)-3-Hydroxyhexadecanoyl-CoA + Nicotinamide adenine dinucleotide  (cytosol)
   Genes: WP_045277629.1 or WP_045280862.1

38. 3-hydroxyacyl-CoA dehydrogenase (3-oxohexadecanoyl-CoA), EC 1.1.1.35
   (S)-3-Hydroxyhexadecanoyl-CoA + Nicotinamide adenine dinucleotide -> 3-Oxohexadecanoyl-CoA + H+ + Nicotinamide adenine dinucleotide - reduced  (cytosol)
   Genes: WP_045278180.1 or WP_045280862.1

39. Acetyl-CoA acyltransferase (hexadecanoyl-CoA), (r)
   3-Oxooctadecanoyl-CoA + Coenzyme A <-> Acetyl-CoA + Palmitoyl-CoA (n-C16:0CoA)  (cytosol)
   Genes: WP_045277862.1 or WP_045280201.1

40. Acetyl-CoA carboxylase, EC 6.4.1.2
   Acetyl-CoA + ATP + Bicarbonate -> ADP + H+ + Malonyl-CoA + Phosphate  (cytosol)

41. Malonyl-CoA-ACP transacylase, EC 2.3.1.86
   Acyl carrier protein + Malonyl-CoA <-> Coenzyme A + Malonyl-[acyl-carrier protein]  (cytosol)
   Genes: WP_045280121.1

42. Beta-ketoacyl-ACP synthase, EC 2.3.1.86
   Acetyl-ACP + H+ + Malonyl-[acyl-carrier protein] -> Acyl carrier protein + Acetoacetyl-ACP + CO2  (cytosol)
   Genes: WP_045280119.1

43. Acetyl-CoA ACP transacylase, EC 2.3.1.86
   Acyl carrier protein + Acetyl-CoA <-> Acetyl-ACP + Coenzyme A  (cytosol)
   Genes: WP_045280119.1

44. Beta-ketoacyl-ACP synthase (2), EC 2.3.1.180
   Acetyl-CoA + H+ + Malonyl-[acyl-carrier protein] -> Acetoacetyl-ACP + CO2 + Coenzyme A  (cytosol)
   Genes: WP_045280119.1

45. 3-hydroxy-myristoyl-ACP synthesis
   Dodecanoyl-ACP (n-C12:0ACP) + 2 H+ + Malonyl-[acyl-carrier protein] + Nicotinamide adenine dinucleotide phosphate - reduced -> (R)-3-Hydroxytetradecanoyl-[acyl-carrier protein] + Acyl carrier protein + CO2 + Nicotinamide adenine dinucleotide phosphate  (cytosol)
   Genes: WP_045277793.1 and WP_045280119.1

46. Malonyl-ACP decarboxylase, EC 4.1.1.87
   H+ + Malonyl-[acyl-carrier protein] -> Acetyl-ACP + CO2  (cytosol)
   Genes: WP_045280119.1

47. Acetyl-CoA C-acyltransferase (decanoyl-CoA) (r), EC 2.3.1.9
   3-Oxododecanoyl-CoA + Coenzyme A -> Acetyl-CoA + Decanoyl-CoA (n-C10:0CoA)  (cytosol)
   Genes: WP_045277862.1 or WP_045280201.1

48. 3-hydroxyacyl-CoA dehydrogenase (3-oxododecanoyl-CoA), EC 1.1.1.35
   3-Oxododecanoyl-CoA + H+ + Nicotinamide adenine dinucleotide - reduced <-> (S)-3-Hydroxydodecanoyl-CoA + Nicotinamide adenine dinucleotide  (cytosol)
   Genes: WP_045277629.1 or WP_045280862.1

49. 3-hydroxyacyl-CoA dehydrogenase (3-oxododecanoyl-CoA), EC 1.1.1.35
   (S)-3-Hydroxydodecanoyl-CoA + Nicotinamide adenine dinucleotide -> 3-Oxododecanoyl-CoA + H+ + Nicotinamide adenine dinucleotide - reduced  (cytosol)
   Genes: WP_045278180.1 or WP_045280862.1

50. 3-hydroxyacyl-CoA dehydrogenase (3-oxooctadecanoyl-CoA), peroxisomal, EC 1.1.1.35
   3-Oxooctadecanoyl-CoA + H+ + Nicotinamide adenine dinucleotide - reduced <-> (S)-3-Hydroxyoctadecanoyl-CoA + Nicotinamide adenine dinucleotide  (cytosol)
   Genes: WP_045277629.1 or WP_045280862.1

51. 3-hydroxyacyl-CoA dehydrogenase (3-oxooctadecanoyl-CoA), EC 1.1.1.35
   (S)-3-Hydroxyoctadecanoyl-CoA + Nicotinamide adenine dinucleotide -> 3-Oxooctadecanoyl-CoA + H+ + Nicotinamide adenine dinucleotide - reduced  (cytosol)
   Genes: WP_045280862.1

Subsystem: Membrane Lipid Metabolism